MapMan bin: Nutrient uptake > phosphorus assimilation > phosphate uptake
Species: Gossypium hirsutum
Database: MapMan bin assignment (PLAZA 5.0)
Identifier: 25.3.2
Parent bin: Nutrient uptake > phosphorus assimilation
Child terms with annotated genes: Nutrient uptake > phosphorus assimilation > phosphate uptake > phosphate transporter (PHT1) (30); Nutrient uptake > phosphorus assimilation > phosphate uptake > phosphate transporter (PHO1) (23); Nutrient uptake > phosphorus assimilation > phosphate uptake > phosphate transporter trafficking factor (PHF1) (4)

Nutrient uptake > phosphorus assimilation > phosphate uptake > phosphate transporter (PHT1) (30):
- Gohir.A02G020300
- Gohir.A02G020400
- Gohir.A02G020401
- Gohir.A02G039101
- Gohir.A07G177600
- Gohir.A07G212600
- Gohir.A09G058400
- Gohir.A10G126800
- Gohir.A11G130700
- Gohir.D02G023700
- Gohir.D02G023800
- Gohir.D02G023900
- Gohir.D02G045250
- Gohir.D02G102000
- Gohir.D05G217350
- Gohir.D07G185400
- Gohir.D07G218650
- Gohir.D07G218700
- Gohir.D08G130733
- Gohir.D08G178801
- Gohir.D08G250000
- Gohir.D08G250350
- Gohir.D09G048950
- Gohir.D09G057875
- Gohir.D09G057950
- Gohir.D09G186350
- Gohir.D10G138900
- Gohir.D11G136300
- Gohir.D12G094566
- Gohir.D13G093066

Nutrient uptake > phosphorus assimilation > phosphate uptake > phosphate transporter (PHO1) (23):
- Gohir.A01G097100
- Gohir.A02G040600
- Gohir.A03G102100
- Gohir.A04G058178
- Gohir.A05G305300
- Gohir.A05G307700
- Gohir.A05G368500
- Gohir.A09G013700
- Gohir.A10G109500
- Gohir.A12G163700
- Gohir.A12G173200
- Gohir.A13G123000
- Gohir.D02G046600
- Gohir.D02G126900
- Gohir.D04G046800
- Gohir.D05G305100
- Gohir.D05G305200
- Gohir.D09G012300
- Gohir.D10G157700
- Gohir.D12G166700
- Gohir.D12G175800
- Gohir.D13G077600
- Gohir.D13G127000

Nutrient uptake > phosphorus assimilation > phosphate uptake > phosphate transporter trafficking factor (PHF1) (4):
Gohir.A01G129000, Gohir.A07G097700, Gohir.D01G118600, Gohir.D07G102000
